A KEGG organism pathway
Organism: Alkaliphilus metalliredigens (Prokaryotes > Bacteria > Clostridia > Alkaliphilus)
The steps and any description are KEGG's general ones. This genome's genes are matched to them by orthology.

Reaction sequence 1
1) Pantothenate => D-4'-Phosphopantothenate. ATP + Pantothenate <=> ADP + D-4'-Phosphopantothenate (R03018, EC 2.7.1.33). Catalysed by type III pantothenate kinase: Amet_4528.
2) D-4'-Phosphopantothenate => (R)-4'-Phosphopantothenoyl-L-cysteine. CTP + D-4'-Phosphopantothenate + L-Cysteine <=> CMP + Diphosphate + (R)-4'-Phosphopantothenoyl-L-cysteine (R04231, EC 6.3.2.5). Catalysed by phosphopantothenoylcysteine decarboxylase / phosphopantothenate---cysteine ligase: Amet_2788.
3) (R)-4'-Phosphopantothenoyl-L-cysteine => Pantetheine 4'-phosphate. (R)-4'-Phosphopantothenoyl-L-cysteine <=> Pantetheine 4'-phosphate + CO2 (R03269, EC 4.1.1.36). Catalysed by phosphopantothenoylcysteine decarboxylase / phosphopantothenate---cysteine ligase: Amet_2788.
4) Pantetheine 4'-phosphate <=> Dephospho-CoA. ATP + Pantetheine 4'-phosphate <=> Diphosphate + Dephospho-CoA (R03035, EC 2.7.7.3). Catalysed by pantetheine-phosphate adenylyltransferase: Amet_2767.
5) Dephospho-CoA => CoA. ATP + Dephospho-CoA <=> ADP + CoA (R00130, EC 2.7.1.24). Catalysed by dephospho-CoA kinase: Amet_3124.

Further reactions
3-Methyl-2-oxobutanoic acid => 2-Dehydropantoate. 5,10-Methylenetetrahydrofolate + 3-Methyl-2-oxobutanoic acid + H2O <=> Tetrahydrofolate + 2-Dehydropantoate (R01226, EC 2.1.2.11). Catalysed by 3-methyl-2-oxobutanoate hydroxymethyltransferase: Amet_1189.
L-Valine <=> 3-Methyl-2-oxobutanoic acid. L-Valine + 2-Oxoglutarate <=> 3-Methyl-2-oxobutanoic acid + L-Glutamate (R01214, EC 2.6.1.42). Catalysed by branched-chain amino acid aminotransferase: Amet_0783, Amet_3334.
CoA + Apo-[acyl-carrier protein] => Acyl-carrier protein + Adenosine 3',5'-bisphosphate. CoA + Apo-[acyl-carrier protein] <=> Adenosine 3',5'-bisphosphate + Acyl-carrier protein (R01625, EC 2.7.8.7). Catalysed by holo-[acyl-carrier protein] synthase: Amet_4147.
Pyruvate => (S)-2-Acetolactate. (S)-2-Acetolactate + CO2 <=> 2 Pyruvate (R00226, EC 2.2.1.6). Catalysed by acetolactate synthase I/II/III large subunit: Amet_3400, Amet_3418; acetolactate synthase I/III small subunit: Amet_3403, Amet_3419.
(S)-2-Acetolactate => (R)-2,3-Dihydroxy-3-methylbutanoate. (R)-2,3-Dihydroxy-3-methylbutanoate + NADP+ <=> (S)-2-Acetolactate + NADPH + H+ (R04439, EC 1.1.1.86). Catalysed by ketol-acid reductoisomerase: Amet_3402.
(R)-2,3-Dihydroxy-3-methylbutanoate => 3-Methyl-2-oxobutanoic acid. (R)-2,3-Dihydroxy-3-methylbutanoate <=> 3-Methyl-2-oxobutanoic acid + H2O (R04441, EC 4.2.1.9). Catalysed by dihydroxy-acid dehydratase: Amet_0502, Amet_1268, Amet_3401, Amet_3534.
3-Ureidopropionate => beta-Alanine. 3-Ureidopropionate + H2O <=> beta-Alanine + CO2 + Ammonia (R00905, EC 3.5.1.6). Catalysed by beta-ureidopropionase: Amet_0691.
Pantetheine => Pantetheine 4'-phosphate. ATP + Pantetheine <=> ADP + Pantetheine 4'-phosphate (R02971, EC 2.7.1.33). Catalysed by type III pantothenate kinase: Amet_4528.
N-((R)-Pantothenoyl)-L-cysteine => (R)-4'-Phosphopantothenoyl-L-cysteine. ATP + N-((R)-Pantothenoyl)-L-cysteine <=> ADP + (R)-4'-Phosphopantothenoyl-L-cysteine (R04391, EC 2.7.1.33). Catalysed by type III pantothenate kinase: Amet_4528.

This pathway is Pantothenate and CoA biosynthesis - Alkaliphilus metalliredigens.
KEGG pathway amt00770
Class: Metabolism > Metabolism of cofactors and vitamins

Modules complete in this genome
Valine/isoleucine biosynthesis, pyruvate => valine / 2-oxobutanoate => isoleucine (M00019)
Coenzyme A biosynthesis, pantothenate => CoA (M00120)
